Pathway: beta-Lactam resistance - Chlorobaculum parvum
KEGG pathway cpc01501
Organism: Chlorobaculum parvum (Prokaryotes > Bacteria > Chlorobiota > Chlorobaculum)
Genes are placed on KEGG's reference pathway by orthology. The organism may not use every step.
Class: Human Diseases > Drug resistance: antimicrobial

The beta-lactam antibiotics are the most widely used group of antibiotics, which exert their effect by interfering with the structural crosslinking of peptidoglycans in bacterial cell walls. Over the past decades, a rapid increase in the number of beta-lactam-resistant clinical isolates is observed. Bacterial resistance to beta-lactam antibiotics can be achieved by any of the following strategies: producing inactivating enzymes called beta-lactamases, altering the beta-lactam targets of penicillin-binding proteins (PBPs), reducing transport of beta-lactams into the periplasmic space via changes in porins, and using the mechanisms for exclusion of beta-lactams by way of efflux pumps. Resistance may result from intrinsic properties of organisms, through gene mutations, and through plasmid- and transposon-specified genes.

## Interactions and regulation (reference wiring, genes placed by orthology)
* Cpar_0567 [oxa] inhibits beta-Lactam antibiotics.
* beta-Lactam antibiotics inhibits Cpar_1867 [mrcA], Cpar_0590 [mrdA], Cpar_2070 [ftsI] and the complex of Cpar_1287 [acrA]/Cpar_0459 [acrA]/Cpar_0925 [acrA] + Cpar_0809 [tolC] group (Cpar_0809 [tolC], Cpar_0057 [tolC], Cpar_1500 [tolC], Cpar_0696 [tolC], Cpar_1285 [oprM]).

## Genes
* Cpar_0120: glycoside hydrolase family 3 domain protein [K01207; EC 3.2.1.52]
* Cpar_1998: glycoside hydrolase family 3 domain protein [K01207; EC 3.2.1.52]
* Cpar_1287: efflux transporter, RND family, MFP subunit [K03585]
* Cpar_0459: efflux transporter, RND family, MFP subunit [K03585]
* Cpar_0925: efflux transporter, RND family, MFP subunit [K03585]
* Cpar_1285: RND efflux system, outer membrane lipoprotein, NodT family [K18139]
* Cpar_0809: outer membrane efflux protein [K12340]
* Cpar_0057: outer membrane efflux protein [K12340]
* Cpar_1500: outer membrane efflux protein [K12340]
* Cpar_0696: outer membrane efflux protein [K12340]
* Cpar_1867: penicillin-binding protein, 1A family [K05366; EC 2.4.99.28, 3.4.16.4]
* Cpar_0590: penicillin-binding protein 2 [K05515; EC 3.4.16.4]
* Cpar_2070: Peptidoglycan glycosyltransferase [K03587; EC 3.4.16.4]
* Cpar_0567: Beta-lactamase [K17838; EC 3.5.2.6]
